One subsystem of Path2Models BMID000000140689, a genome-scale metabolic model of Uncultured termite group 1 bacterium phylotype Rs-D17: 5 reactions and 5 genes.
The model assigns no subsystems; reactions are grouped by the KEGG pathway of their KEGG reaction, so a group may be only a fragment of its pathway. Arrows are two-way because the pipeline did not curate directions.

1. D-Ribulose-5-phosphate 3-epimerase, EC 5.1.3.1
   D-xylulose 5-phosphate(2-) <=> D-ribulose 5-phosphate(2-)  (intracellular)
   Genes: TGRD_682 or MetaCyc_GJAD_727_MONOMER
   KEGG R01529

2. D-glucuronate aldose-ketose-isomerase, EC 5.3.1.12
   D-glucopyranuronate <=> D-fructuronate  (intracellular)
   Genes: TGRD_067
   KEGG R01482

3. D-mannonate hydro-lyase, EC 4.2.1.8
   H2O + 2-dehydro-3-deoxy-D-gluconate <=> D-mannonate  (intracellular)
   Genes: TGRD_069 or MetaCyc_GJAD_74_MONOMER
   KEGG R05606

4. D-Galacturonate aldose-ketose-isomerase, EC 5.3.1.12
   D-Tagaturonate <=> alpha-D-galacturonate  (intracellular)
   Genes: TGRD_067
   KEGG R01983

5. D-altronate hydro-lyase (2-dehydro-3-deoxy-D-gluconate-forming), EC 4.2.1.7
   H2O + 2-dehydro-3-deoxy-D-gluconate <=> D-altronate  (intracellular)
   KEGG R01540

Genes: TGRD_682, MetaCyc_GJAD_727_MONOMER, TGRD_067, TGRD_069, MetaCyc_GJAD_74_MONOMER

Subsystem: Pentose and glucuronate interconversions